EMBL GEMs Corynebacterium resistens DSM 45100: Pentose phosphate pathway
Organism: Corynebacterium resistens DSM 45100
8 reactions and 7 genes.
The model file names no subsystems; reactions are grouped by the subsystem or pathway that their identifiers have in BiGG, VMH, KEGG or MetaCyc, so a group may be only a fragment of its pathway.

1. Glucose 6-phosphate dehydrogenase, EC 1.1.1.49
   D-Glucose 6-phosphate + Nicotinamide adenine dinucleotide phosphate ⇌ 6-phospho-D-glucono-1,5-lactone + H+ + Nicotinamide adenine dinucleotide phosphate - reduced  (cytosol)
   Genes: WP_042380432.1

2. 6-phosphogluconolactonase, EC 3.1.1.31
   6-phospho-D-glucono-1,5-lactone + H2O → 6-Phospho-D-gluconate + H+  (cytosol)
   Genes: WP_013888448.1

3. Phosphogluconate dehydrogenase, EC 1.1.1.44
   6-Phospho-D-gluconate + Nicotinamide adenine dinucleotide phosphate → CO2 + Nicotinamide adenine dinucleotide phosphate - reduced + D-Ribulose 5-phosphate  (cytosol)
   Genes: WP_013888369.1

4. Ribulose 5-phosphate 3-epimerase, EC 5.1.3.1
   D-Ribulose 5-phosphate ⇌ D-Xylulose 5-phosphate  (cytosol)
   Genes: WP_013888463.1

5. Transketolase, EC 2.2.1.1
   Alpha-D-Ribose 5-phosphate + D-Xylulose 5-phosphate ⇌ Glyceraldehyde 3-phosphate + Sedoheptulose 7-phosphate  (cytosol)
   Genes: WP_013888444.1

6. Transaldolase, EC 2.2.1.2
   Glyceraldehyde 3-phosphate + Sedoheptulose 7-phosphate ⇌ D-Erythrose 4-phosphate + D-Fructose 6-phosphate  (cytosol)
   Genes: WP_013888445.1

7. Transketolase, EC 2.2.1.1
   D-Erythrose 4-phosphate + D-Xylulose 5-phosphate ⇌ D-Fructose 6-phosphate + Glyceraldehyde 3-phosphate  (cytosol)
   Genes: WP_013888444.1

8. Ribose-5-phosphate isomerase, EC 5.3.1.6
   Alpha-D-Ribose 5-phosphate ⇌ D-Ribulose 5-phosphate  (cytosol)
   Genes: WP_013888002.1